Folate biosynthesis in Natronoglycomyces albus DSM 106290

Genome GCF_016925535.1 (Actinomycetota); 8 of 9 orthologous groups present.

- FolE, GTP cyclohydrolase I (COG0302; EC 3.5.4.16): JQS30_RS15020 (WP_213171051.1, 222 aa)
- NIF3, GTP cyclohydrolase II (COG0327; EC 3.5.4.16): JQS30_RS06620 (WP_213172581.1, 293 aa)
- PhoA, Alkaline phosphatase (COG1785; EC 3.1.3.1): JQS30_RS04235 (WP_213172144.1, 652 aa)
- FolB, Dihydroneopterin aldolase (COG1539; EC 4.1.2.25): JQS30_RS01600 (WP_246498000.1, 123 aa)
- FolK, 7,8-dihydro-6-hydroxymethylpterin-pyrophosphokinase (COG0801; EC 2.7.6.3): JQS30_RS01605 (WP_213171662.1, 173 aa)
- FolP, Dihydropteroate synthase (COG0294; EC 2.5.1.15): JQS30_RS01275 (WP_213171602.1, 280 aa), JQS30_RS12545 (WP_213170591.1, 291 aa)
- FolC, Folylpolyglutamate synthase/Dihydrofolate synthase (COG0285; EC 6.3.2.12;EC 6.3.2.17): JQS30_RS03430 (WP_246498032.1, 446 aa)
- FolA, Dihydrofolate reductase (COG0262; EC 1.5.1.3): JQS30_RS01435 (WP_213171630.1, 203 aa), JQS30_RS06245 (WP_213172510.1, 193 aa), JQS30_RS12680 (WP_213170616.1, 193 aa), JQS30_RS14195 (WP_213170896.1, 194 aa), JQS30_RS14240 (WP_213170905.1, 185 aa), JQS30_RS15320 (WP_213171106.1, 188 aa), JQS30_RS15725 (WP_213171183.1, 182 aa)
Not found in this genome: FolE2 (COG1469)
